EMBL GEMs Caloramator mitchellensis VF08: Glycerolipid metabolism
Organism: Caloramator mitchellensis VF08
3 reactions and 3 genes.
The model file names no subsystems; reactions are grouped by the subsystem or pathway that their identifiers have in BiGG, VMH, KEGG or MetaCyc, so a group may be only a fragment of its pathway.

1. Alcohol dehydrogenase  glycerol  NADP (ALCD19y), EC 1.1.1.72
   D-Glyceraldehyde + H+ + NADPH → Glycerol + NADP+  (cytosol)
   Genes: WP_057977181.1

2. Dihydroxyacetone kinase (DHAK), EC 2.7.1.29
   ATP + Dihydroxyacetone → ADP + Dihydroxyacetone phosphate + H+  (cytosol)
   Genes: WP_057976180.1 or WP_057976780.1

3. D-Glyceraldehyde dehydrogenase (GLYALDDr), EC 1.2.1.3
   D-Glyceraldehyde + H2O + NAD+ → (R)-Glycerate + 2 H+ + NADH  (cytosol)